Organism: Tamaricihabitans halophyticus. Proteins placed by automatic annotation (unreviewed entries).

Sub-pathway: L-glutamate 5-semialdehyde from L-glutamate
Step 1 of 2: glutamate 5-kinase (EC 2.7.2.11). Genes: proB (EV191_110155, A0A4R2QNF4)
  L-glutamate + ATP = L-glutamyl 5-phosphate + ADP [RHEA:14877]
Step 2 of 2: glutamate-5-semialdehyde dehydrogenase (EC 1.2.1.41). Genes: proA (EV191_108215, A0A4V2STH1)
  L-glutamate 5-semialdehyde + phosphate + NADP(+) = L-glutamyl 5-phosphate + NADPH + H(+) [RHEA:19541]

Sub-pathway: L-proline from L-glutamate 5-semialdehyde
Step 1 of 1: pyrroline-5-carboxylate reductase (EC 1.5.1.2). Genes: proC (EV191_105157, A0A4R2QUZ9)
  L-proline + NADP(+) = (S)-1-pyrroline-5-carboxylate + NADPH + 2 H(+) [RHEA:14109]
  L-proline + NAD(+) = (S)-1-pyrroline-5-carboxylate + NADH + 2 H(+) [RHEA:14105]

Not placed at a step:
Other members. Genes: EV191_102499 (A0A4R2QZZ8)

Pathway: L-proline biosynthesis (amino-acid biosynthesis) in Tamaricihabitans halophyticus.
